Amino sugar and nucleotide sugar metabolism - Pseudomonas cannabina pv. alisalensis
KEGG pathway pcab00520
Organism: Pseudomonas cannabina pv. alisalensis (Prokaryotes > Bacteria > other Gammaproteobacteria > Pseudomonas)
Derived from the reference map by orthology, which does not show that the pathway is active here.
Class: Metabolism > Glycan biosynthesis and metabolism

[UDP-MurNAc biosynthesis, Fru-6P => UDP-MurNAc (module M00995, complete in this genome)]
Step 1: D-Fructose 6-phosphate => D-Glucosamine 6-phosphate. L-Glutamine + D-Fructose 6-phosphate <=> L-Glutamate + D-Glucosamine 6-phosphate (R00768, EC 2.6.1.16). Catalysed by glutamine---fructose-6-phosphate transaminase (isomerizing): glmS (JGS08_26710).
Step 2: D-Glucosamine 6-phosphate <=> alpha-D-Glucosamine 1-phosphate. alpha-D-Glucosamine 1-phosphate <=> D-Glucosamine 6-phosphate (R02060, EC 5.4.2.10). Catalysed by phosphoglucosamine mutase: glmM (JGS08_21905).
Step 3: alpha-D-Glucosamine 1-phosphate => N-Acetyl-alpha-D-glucosamine 1-phosphate. Acetyl-CoA + alpha-D-Glucosamine 1-phosphate <=> CoA + N-Acetyl-alpha-D-glucosamine 1-phosphate (R05332, EC 2.3.1.157). Catalysed by bifunctional UDP-N-acetylglucosamine pyrophosphorylase / glucosamine-1-phosphate N-acetyltransferase: glmU (JGS08_26720).
Step 4: N-Acetyl-alpha-D-glucosamine 1-phosphate => UDP-N-acetyl-alpha-D-glucosamine. UTP + N-Acetyl-alpha-D-glucosamine 1-phosphate <=> Diphosphate + UDP-N-acetyl-alpha-D-glucosamine (R00416, EC 2.7.7.23). Catalysed by bifunctional UDP-N-acetylglucosamine pyrophosphorylase / glucosamine-1-phosphate N-acetyltransferase: glmU.
Step 5: UDP-N-acetyl-alpha-D-glucosamine => UDP-N-acetyl-3-(1-carboxyvinyl)-D-glucosamine. Phosphoenolpyruvate + UDP-N-acetyl-alpha-D-glucosamine <=> UDP-N-acetyl-3-(1-carboxyvinyl)-D-glucosamine + Orthophosphate (R00660, EC 2.5.1.7). Catalysed by UDP-N-acetylglucosamine 1-carboxyvinyltransferase: murA (JGS08_21640).
Step 6: UDP-N-acetyl-3-(1-carboxyvinyl)-D-glucosamine => UDP-N-acetylmuramate. UDP-N-acetylmuramate + NAD+ <=> UDP-N-acetyl-3-(1-carboxyvinyl)-D-glucosamine + NADH + H+ (R03191, EC 1.3.1.98). Catalysed by UDP-N-acetylmuramate dehydrogenase: murB (JGS08_08945). Alternatively: UDP-N-acetylmuramate + NADP+ <=> UDP-N-acetyl-3-(1-carboxyvinyl)-D-glucosamine + NADPH + H+ (R03192, EC 1.3.1.98). Catalysed by UDP-N-acetylmuramate dehydrogenase: murB.

[UDP-MurNAc biosynthesis, anhMurNAc => UDP-MurNAc (module M00996, complete in this genome)]
Step 1: 1,6-Anhydro-N-acetyl-beta-muramate => N-Acetylmuramic acid 6-phosphate. ATP + 1,6-Anhydro-N-acetyl-beta-muramate + H2O <=> ADP + N-Acetylmuramic acid 6-phosphate (R12755, EC 2.7.1.170). Catalysed by anhydro-N-acetylmuramic acid kinase: JGS08_02210.
Step 2: N-Acetylmuramic acid 6-phosphate => N-Acetylmuramate. N-Acetylmuramic acid 6-phosphate + H2O <=> N-Acetylmuramate + Orthophosphate (R11785, EC 3.1.3.105). Catalysed by N-acetyl-D-muramate 6-phosphate phosphatase: mupP (JGS08_06500).
Step 3: N-Acetylmuramate => N-Acetylmuramic acid alpha-1-phosphate. N-Acetylmuramate + ATP <=> N-Acetylmuramic acid alpha-1-phosphate + ADP (R11024, EC 2.7.1.221). Catalysed by N-acetylmuramate 1-kinase: JGS08_01955.
Step 4: N-Acetylmuramic acid alpha-1-phosphate => UDP-N-acetylmuramate. N-Acetylmuramic acid alpha-1-phosphate + UTP <=> UDP-N-acetylmuramate + Diphosphate (R11025, EC 2.7.7.99). Catalysed by N-acetyl-alpha-D-muramate 1-phosphate uridylyltransferase: JGS08_01960.

[UDP-Glc biosynthesis, Glc => UDP-Glc (module M00549, complete in this genome)]
Step 1: alpha-D-Glucose => alpha-D-Glucose 6-phosphate. ATP + alpha-D-Glucose <=> ADP + alpha-D-Glucose 6-phosphate (R01786, EC 2.7.1.2). Catalysed by glucokinase: JGS08_19290.
Step 2: alpha-D-Glucose 6-phosphate <=> D-Glucose 1-phosphate. D-Glucose 1-phosphate <=> alpha-D-Glucose 6-phosphate (R00959, EC 5.4.2.2). Catalysed by phosphoglucomutase: JGS08_12315; phosphomannomutase / phosphoglucomutase: JGS08_00140.
Step 3: D-Glucose 1-phosphate <=> UDP-glucose. UTP + D-Glucose 1-phosphate <=> Diphosphate + UDP-glucose (R00289, EC 2.7.7.9). Catalysed by UTP--glucose-1-phosphate uridylyltransferase: galU (JGS08_12130).

[GDP-Man biosynthesis, Fru-6P => GDP-Man (module M01000, complete in this genome)]
Step 1: D-Fructose 6-phosphate <=> D-Mannose 6-phosphate. D-Mannose 6-phosphate <=> D-Fructose 6-phosphate (R00772, EC 5.3.1.8). Catalysed by mannose-1-phosphate guanylyltransferase / mannose-6-phosphate isomerase: JGS08_10390, JGS08_19580.
Step 2: D-Mannose 6-phosphate <=> D-Mannose 1-phosphate (R01818, EC 5.4.2.8). Catalysed by phosphomannomutase / phosphoglucomutase: JGS08_00140.
Step 3: D-Mannose 1-phosphate <=> GDP-mannose. GTP + D-Mannose 1-phosphate <=> Diphosphate + GDP-mannose (R00885, EC 2.7.7.13). Catalysed by mannose-1-phosphate guanylyltransferase / mannose-6-phosphate isomerase: JGS08_10390, JGS08_19580.

[UDP-Galf biosynthesis, UDP-Glc => UDP-Galf (module M01004, complete in this genome)]
Step 1: UDP-glucose <=> UDP-alpha-D-galactose (R00291, EC 5.1.3.2). Catalysed by UDP-glucose 4-epimerase: JGS08_02700, galE (JGS08_12880).
Step 2: UDP-alpha-D-galactose <=> UDP-alpha-D-galactofuranose (R00505, EC 5.4.99.9). Catalysed by UDP-galactopyranose mutase: glf (JGS08_12890).

[Further reactions]
UDP-glucose => UDP-glucuronate. UDP-glucose + H2O + 2 NAD+ <=> UDP-glucuronate + 2 NADH + 2 H+ (R00286, EC 1.1.1.22). Catalysed by UDPglucose 6-dehydrogenase: JGS08_12920.
UDP-N-acetyl-alpha-D-glucosamine <=> UDP-N-acetyl-D-mannosamine (R00420, EC 5.1.3.14). Catalysed by UDP-N-acetylglucosamine 2-epimerase (non-hydrolysing): wecB (JGS08_05590).
N-Acetyl-D-glucosamine => N-Acetyl-alpha-D-glucosamine 1-phosphate. N-Acetyl-D-glucosamine + ATP <=> N-Acetyl-alpha-D-glucosamine 1-phosphate + ADP (R08968, EC 2.7.1.162, 2.7.1.-). Catalysed by N-acetylmuramate 1-kinase: JGS08_01955.
Chitobiose => N-Acetyl-D-glucosamine. Chitobiose + H2O <=> 2 N-Acetyl-D-glucosamine (R00022, EC 3.2.1.52). Catalysed by beta-N-acetylhexosaminidase: nagZ (JGS08_10495).
alpha-D-Glucose 6-phosphate <=> beta-D-Fructose 6-phosphate (R02740, EC 5.3.1.9). Catalysed by glucose-6-phosphate isomerase: pgi (JGS08_04390).
alpha-D-Glucose 6-phosphate <=> D-Fructose 6-phosphate (R13199, EC 5.3.1.9). Catalysed by glucose-6-phosphate isomerase: pgi.
D-Glucose 1-phosphate => dTDP-glucose. dTTP + D-Glucose 1-phosphate <=> Diphosphate + dTDP-glucose (R02328, EC 2.7.7.24). Catalysed by glucose-1-phosphate thymidylyltransferase: rfbA (JGS08_05080).
UDP-L-arabinose <=> UDP-L-arabinofuranose (R09009, EC 5.4.99.9). Catalysed by UDP-galactopyranose mutase: glf.
GDP-mannose => GDP-D-mannuronate. GDP-mannose + H2O + 2 NAD+ <=> GDP-D-mannuronate + 2 NADH + 2 H+ (R00880, EC 1.1.1.132). Catalysed by GDP-mannose 6-dehydrogenase: JGS08_19525.
D-Fructose => D-Fructose 6-phosphate. ATP + D-Fructose <=> ADP + D-Fructose 6-phosphate (R00760, EC 2.7.1.4). Catalysed by fructokinase: JGS08_14060.

[Modules complete in this genome]
UDP-Glc biosynthesis, Glc => UDP-Glc (M00549)
UDP-GlcNAc biosynthesis, prokaryotes, Fru-6P => UDP-GlcNAc (M00909)
UDP-MurNAc biosynthesis, Fru-6P => UDP-MurNAc (M00995)
UDP-MurNAc biosynthesis, anhMurNAc => UDP-MurNAc (M00996)
UDP-Galf biosynthesis, UDP-Glc => UDP-Galf (M01004)
GDP-Man biosynthesis, Fru-6P => GDP-Man (M01000)
